Organism: Schrenkiella parvula
Source: MapMan bin assignment (PLAZA 5.0)

Genes assigned to this bin (4):
SpUn0001_0260, SpUn0001_0240, Sp3g21750, SpUn0242_NC2199

MapMan bin: Coenzyme metabolism > prenylquinone biosynthesis > ubiquinone biosynthesis > hydroxylase (COQ6)
Identifier: 7.8.3.4
Parent bin: Coenzyme metabolism > prenylquinone biosynthesis > ubiquinone biosynthesis
